Ribosome - Rickettsia peacockii
KEGG pathway rpk03010
Organism: Rickettsia peacockii (Prokaryotes > Bacteria > Alphaproteobacteria > Rickettsia)
Derived from the reference map by orthology, which does not show that the pathway is active here.
Class: Genetic Information Processing > Translation

Genes:
  RPR_r07842: 16S ribosomal RNA [K01977]
  RPR_r07841: 23S ribosomal RNA [K01980]
  RPR_r07840: 5S ribosomal RNA [K01985]
  rpsA (RPR_02935): 30S ribosomal protein S1 [K02945]
  rpsB (RPR_02665): 30S ribosomal protein S2 [K02967]
  rpsC (RPR_06200): 30S ribosomal protein S3 [K02982]
  rpsD (RPR_06945): 30S ribosomal protein S4 [K02986]
  rpsE (RPR_06145): 30S ribosomal protein S5 [K02988]
  rpsF (RPR_02375): 30S ribosomal protein S6 [K02990]
  RPR_03995: 30S ribosomal protein S7 [K02992]
  rpsH (RPR_06160): 30S ribosomal protein S8 [K02994]
  rpsI (RPR_01655): 30S ribosomal protein S9 [K02996]
  rpsJ (RPR_06235): 30S ribosomal protein S10 [K02946]
  RPR_06115: 30S ribosomal protein S11 [K02948]
  rpsL (RPR_04000): 30S ribosomal protein S12 [K02950]
  rpsM (RPR_06120): 30S ribosomal protein S13 [K02952]
  rpsN (RPR_06165): 30S ribosomal protein S14 [K02954]
  rpsO (RPR_00275): 30S ribosomal protein S15 [K02956]
  rpsP (RPR_07690): 30S ribosomal protein S16 [K02959]
  rpsQ (RPR_06185): 30S ribosomal protein S17 [K02961]
  rpsR (RPR_02380): 30S ribosomal protein S18 [K02963]
  rpsS (RPR_06210): 30S ribosomal protein S19 [K02965]
  rpsT (RPR_06100): 30S ribosomal protein S20 [K02968]
  rpsU (RPR_07150): 30S ribosomal protein S21 [K02970]
  rplA (RPR_03970): 50S ribosomal protein L1 [K02863]
  rplB (RPR_06215): 50S ribosomal protein L2 [K02886]
  rplC (RPR_06230): 50S ribosomal protein L3 [K02906]
  rplD (RPR_06225): 50S ribosomal protein L4 [K02926]
  rplE (RPR_06170): 50S ribosomal protein L5 [K02931]
  rplF (RPR_06155): 50S ribosomal protein L6 [K02933]
  rplI (RPR_02385): 50S ribosomal protein L9 [K02939]
  rplJ (RPR_03965): 50S ribosomal protein L10 [K02864]
  rplK (RPR_03975): 50S ribosomal protein L11 [K02867]
  rplL (RPR_03960): 50S ribosomal protein L7/L12 [K02935]
  rplM (RPR_01660): 50S ribosomal protein L13 [K02871]
  rplN (RPR_06180): 50S ribosomal protein L14 [K02874]
  rplO (RPR_06135): 50S ribosomal protein L15 [K02876]
  rplP (RPR_06195): 50S ribosomal protein L16 [K02878]
  rplQ (RPR_06105): 50S ribosomal protein L17 [K02879]
  rplR (RPR_06150): 50S ribosomal protein L18 [K02881]
  rplS (RPR_02890): 50S ribosomal protein L19 [K02884]
  rplT (RPR_03625): 50S ribosomal protein L20 [K02887]
  rplU (RPR_03185): 50S ribosomal protein L21 [K02888]
  rplV (RPR_06205): 50S ribosomal protein L22 [K02890]
  rplW (RPR_06220): 50S ribosomal protein L23 [K02892]
  rplX (RPR_06175): 50S ribosomal protein L24 [K02895]
  RPR_03650: 50S ribosomal protein L25/general stress protein Ctc [K02897]
  rpmA (RPR_03180): 50S ribosomal protein L27 [K02899]
  rpmB (RPR_02800): 50S ribosomal protein L28 [K02902]
  rpmC (RPR_06190): 50S ribosomal protein L29 [K02904]
  rpmD (RPR_06140): 50S ribosomal protein L30 [K02907]
  RPR_02805: 50S ribosomal protein L31 [K02909]
  rpmF (RPR_03005): 50S ribosomal protein L32 [K02911]
  rpmG (RPR_07695): 50S ribosomal protein L33 [K02913]
  rpmH (RPR_03620): 50S ribosomal protein L34 [K02914]
  rpmI (RPR_03630): 50S ribosomal protein L35 [K02916]
  RPR_05510: LSU ribosomal protein L36p [K02919]
